L-lysine degradation via saccharopine pathway in Polaromonas naphthalenivorans CJ2

Class: Amino-acid degradation. Proteins placed by automatic annotation (unreviewed entries).

Sub-pathway: glutaryl-CoA from L-lysine
Step 6 of 6: dihydrolipoyllysine-residue succinyltransferase (EC 2.3.1.61). Genes: Pnap_1857 (A1VND9)
  N(6)-[(R)-dihydrolipoyl]-L-lysyl-[protein] + succinyl-CoA = N(6)-[(R)-S(8)-succinyldihydrolipoyl]-L-lysyl-[protein] + CoA [RHEA:15213]
